Non-homologous end-joining - Pseudomonas brassicacearum subsp. brassicacearum NFM421
KEGG pathway pba03450
Organism: Pseudomonas brassicacearum subsp. brassicacearum NFM421 (Prokaryotes > Bacteria > other Gammaproteobacteria > Pseudomonas)
Derived from the reference map by orthology, which does not show that the pathway is active here.
Class: Genetic Information Processing > Replication and repair

Genes:
  PSEBR_a3097: Conserved hypothetical protein, KU domain-containing protein [K10979]
  PSEBR_a3098: putative ATP-dependent DNA ligase [K01971; EC 6.5.1.1]
  PSEBR_a2838: Putative DNA ligase (ATP) [K01971; EC 6.5.1.1]
